A KEGG organism pathway
Organism: Segatella baroniae (Prokaryotes > Bacteria > Bacteroidota > Segatella)
Genes are placed on KEGG's reference pathway by orthology. The organism may not use every step.
Only part of this genome's gene assignments is listed here.

[Reaction sequence 1 (genes listed for only part of it)]
Step 1: D-Glucose 1-phosphate => dTDP-glucose. dTTP + D-Glucose 1-phosphate <=> Diphosphate + dTDP-glucose (R02328, EC 2.7.7.24). Catalysed by glucose-1-phosphate thymidylyltransferase: rfbA (L6469_00805), rfbA (L6469_10965), rfbA (L6469_11275).
Step 2: dTDP-glucose => dTDP-4-oxo-6-deoxy-D-glucose. Reaction R06513.
Step 3: dTDP-4-oxo-6-deoxy-D-glucose <=> dTDP-4-dehydro-beta-L-rhamnose (R06514, EC 5.1.3.13). Catalysed by dTDP-4-dehydrorhamnose 3,5-epimerase: rfbC (L6469_10985), rfbC (L6469_11315).
Step 4: dTDP-4-dehydro-beta-L-rhamnose => dTDP-L-rhamnose. dTDP-L-rhamnose + NADP+ <=> dTDP-4-dehydro-beta-L-rhamnose + NADPH + H+ (R02777, EC 1.1.1.133). Catalysed by dTDP-4-dehydrorhamnose reductase: rfbD (L6469_00610), rfbD (L6469_11280).

This pathway is Streptomycin biosynthesis - Segatella baroniae.
KEGG pathway sbao00521
Class: Metabolism > Biosynthesis of other secondary metabolites

[Modules complete in this genome]
* dTDP-L-Rha biosynthesis, Glc-1P => dTDP-L-Rha (M00793)
